Organism: Homo sapiens

Predicted complexes listed under this subunit:
1. POLQ, SMTN, CEP70, TRIM52, [this subunit], INVS [hu.MAP3]
2. ARHGAP4, CCDC122, FAM167A, TSGA10, [this subunit] [hu.MAP3]
3. MEIOC, POLQ, SMTN, CEP70, TRIM52, [this subunit], INVS [hu.MAP3]

Subunit: NYNRIN